Urea degradation in Ophiocordyceps unilateralis

Class: Nitrogen metabolism. Proteins placed by automatic annotation (unreviewed entries).

Sub-pathway: CO(2) and NH(3) from urea (urease route)
Step 1 of 1: urease (EC 3.5.1.5). Genes: XA68_15211 (A0A2A9P7C7)
  urea + 2 H2O + H(+) = hydrogencarbonate + 2 NH4(+) [RHEA:20557]
